DNA replication in Pseudokineococcus lusitanus

Class: Genetic information processing. Proteins placed by automatic annotation (unreviewed entries).

Member: ribonucleoside-diphosphate reductase (EC 1.17.4.1). Genes: EDC03_0886 (A0A3N1HQG0), EDC03_0885 (A0A3N1HQI0)
  a 2'-deoxyribonucleoside 5'-diphosphate + [thioredoxin]-disulfide + H2O = a ribonucleoside 5'-diphosphate + [thioredoxin]-dithiol [RHEA:23252]
